One subsystem of EMBL GEMs Chryseobacterium gregarium DSM 19109, a genome-scale metabolic model of Chryseobacterium gregarium DSM 19109: 4 reactions and 4 genes.
The model file names no subsystems; reactions are grouped by the subsystem or pathway that their identifiers have in BiGG, VMH, KEGG or MetaCyc, so a group may be only a fragment of its pathway.

1. Adenylate kinase (Inorganic triphosphate), EC 2.7.4.3
   AMP + Inorganic triphosphate ⇌ ADP + Diphosphate  (cytosol)
   Genes: WP_027387712.1

2. CMP deaminase, EC 3.5.4.12
   CMP + H+ + H2O → Ammonium + UMP  (cytosol)
   Genes: WP_027386988.1

3. CTP synthase  NH3, EC 6.3.4.2
   ATP + Ammonium + UTP → ADP + CTP + 2 H+ + Phosphate  (cytosol)
   Genes: WP_027387961.1

4. 5-Methylcytosine aminohydrolase, EC 3.5.4.1
   H+ + H2O + 5-Methylcytosine ⇌ Ammonium + Thymine  (cytosol)
   Genes: WP_027388376.1

Subsystem: Nucleotide Metabolism